Protein biosynthesis > translation initiation > Pre-Initiation Complex (PIC) module > eIF3 mRNA-to-PIC binding complex > component eIF3c
Lonicera japonica, MapMan bin assignment (PLAZA 5.0)

Identifier: 17.4.1.3.3
Parent bin: Protein biosynthesis > translation initiation > Pre-Initiation Complex (PIC) module > eIF3 mRNA-to-PIC binding complex

Genes assigned to this bin (2):
- Lj2A360T37
- Lj2A360T41
